One subsystem of KBase model GCF_000195085.1, a genome-scale metabolic model of Candidatus Pelagibacter sp. IMCC9063: 7 reactions and 4 genes.
The model file names no subsystems; reactions are grouped by the subsystem or pathway that their identifiers have in BiGG, VMH, KEGG or MetaCyc, so a group may be only a fragment of its pathway.

- H2O + Bactoprenyl diphosphate → Phosphate + 2 H+ + Undecaprenylphosphate in the cytosol. Undecaprenyl-diphosphate phosphohydrolase (EC 3.6.1.27), encoded by SAR11G3_RS02805.
- Undecaprenylphosphate + UDPMurAc(oyl-L-Ala-D-gamma-Glu-L-Lys-D-Ala-D-Ala) ⇌ UMP + MurAc(oyl-L-Ala-D-gamma-Glu-L-Lys-D-Ala-D-Ala)-diphospho- undecaprenol in the cytosol. UDPMurAc(oyl-L-Ala-D-gamma-Glu-L-Lys-D-Ala-D-Ala):undecaprenyl-phosphate phospho-N-acetylmuramoyl-pentapeptide-transferase (EC 2.7.8.13), encoded by SAR11G3_RS03545.
- Undecaprenylphosphate + UDP-N-acetylmuramoyl-L-alanyl-D-glutamyl-6-carboxy-L-lysyl-D-alanyl- D-alanine ⇌ UMP + Undecaprenyl-diphospho-N-acetylmuramoyl-L-alanyl-D-glutamyl-meso-2-6-diaminopimeloyl-D-alanyl-D-alanine in the cytosol. UDP-N-acetylmuramoyl-L-alanyl-gamma-D-glutamyl-meso-2,6-diaminopimeloyl-D-alanyl-D-alanine:undecaprenyl-phosphate phospho-N-acetylmuramoyl-pentapeptide-transferase (EC 2.7.8.13), encoded by SAR11G3_RS03545.
- UDP-N-acetylglucosamine + Undecaprenyl-diphospho-N-acetylmuramoyl-L-alanyl-D-glutamyl-meso-2-6-diaminopimeloyl-D-alanyl-D-alanine ⇌ UDP + Undecaprenyl-diphospho-N-acetylmuramoyl--N-acetylglucosamine-L-ala-D-glu-meso-2-6-diaminopimeloyl-D-ala-D-ala in the cytosol. UDP-N-acetyl-D-glucosamine:undecaprenyl-diphospho-N-acetylmuramoyl-L-alanyl-gamma-D-glutamyl-meso-2,6-diaminopimeloyl-D-alanyl-D-alanine 4-beta-N-acetylglucosaminlytransferase (EC 2.4.1.227), encoded by SAR11G3_RS03560.
- ATP + NH3 + Undecaprenyl-diphospho-N-acetylmuramoyl--N-acetylglucosamine-L-ala-D-glu-meso-2-6-diaminopimeloyl-D-ala-D-ala → ADP + Phosphate + H+ + Undecaprenyl-diphospho-N-acetylmuramoyl-(N-acetylglucosamine)-L-alanyl-D-glutaminyl-meso-2,6-diaminopimeloyl-D-alanyl-D-alanine in the cytosol. Undecaprenyl-diphospho-N-acetylmuramoyl-(N-acetylglucosamine)- (EC 6.3.1.2), encoded by SAR11G3_RS05910.
- UDP-N-acetylglucosamine + MurAc(oyl-L-Ala-D-gamma-Glu-L-Lys-D-Ala-D-Ala)-diphospho- undecaprenol ⇌ UDP + Undecaprenyl-diphospho-N-acetylmuramoyl-(N-acetylglucosamine)-L-alanyl-gamma-D-glutamyl-L-lysyl-D-alanyl-D-alanine in the cytosol. UDP-N-acetyl-D-glucosamine:N-acetyl-alpha-D-muramyl(oyl-L-Ala-gamma-D-Glu-L-Lys-D-Ala-D-Ala)-diphosphoundecaprenol 4-beta-N-acetylglucosaminlytransferase (EC 2.4.1.227), encoded by SAR11G3_RS03560.
- ATP + NH3 + Undecaprenyl-diphospho-N-acetylmuramoyl-(N-acetylglucosamine)-L-alanyl-gamma-D-glutamyl-L-lysyl-D-alanyl-D-alanine → ADP + Phosphate + H+ + Undecaprenyl-diphospho-N-acetylmuramoyl-(N-acetylglucosamine)-L-alanyl-D-isoglutaminyl-L-lysyl-D-alanyl-D-alanine in the cytosol. Undecaprenyl-diphospho-N-acetylmuramoyl-(N-acetylglucosamine)-L-alanyl-gamma-D-glutamyl-L-lysyl-D-alanyl-D-alanine:ammonia ligase (ADP-forming) (EC 6.3.5.-), encoded by SAR11G3_RS05910.

Subsystem: Peptidoglycan biosynthesis